Organism: Micromonospora viridifaciens. Proteins placed by automatic annotation (unreviewed entries).

Member: cytochrome-c oxidase (EC 7.1.1.9). Genes: GA0074695_3443 (A0A1C4XM90), GA0074695_4667 (A0A1C4YTG6), GA0074695_5776 (A0A1C4ZL43)
  4 Fe(II)-[cytochrome c] + O2 + 8 H(+)(in) = 4 Fe(III)-[cytochrome c] + 2 H2O + 4 H(+)(out) [RHEA:11436]

Pathway: oxidative phosphorylation (energy metabolism) in Micromonospora viridifaciens.
